Clade-specific metabolism > Brassicaceae > glucosinolate biosynthesis > methylthioalkylmalate dehydrogenase (IPMDH)
Glycine max, MapMan bin assignment (MapMan store resource 533)

Identifier: 30.1.1.4
Parent bin: Clade-specific metabolism > Brassicaceae > glucosinolate biosynthesis

Genes assigned to this bin (3):
- LOC100793433 (3-isopropylmalate dehydrogenase, chloroplastic-like)
- LOC100807689 (3-isopropylmalate dehydrogenase 2, chloroplastic)
- LOC100810468 (3-isopropylmalate dehydrogenase 2, chloroplastic)
